Siroheme biosynthesis in Pontiella sulfatireligans

Class: Porphyrin-containing compound metabolism. Proteins placed by automatic annotation (unreviewed entries).

Sub-pathway: sirohydrochlorin from precorrin-2
Step 1 of 1: precorrin-2 dehydrogenase (EC 1.3.1.76); glutamyl-tRNA reductase (EC 1.2.1.70). Genes: hemA (SCARR_04435, A0A6C2UPY0)
  precorrin-2 + NAD(+) = sirohydrochlorin + NADH + 2 H(+) [RHEA:15613]
  (S)-4-amino-5-oxopentanoate + tRNA(Glu) + NADP(+) = L-glutamyl-tRNA(Glu) + NADPH + H(+) [RHEA:12344]
